Organism: Belliella buryatensis. Proteins placed by automatic annotation (unreviewed entries).

Sub-pathway: (R)-pantoate from 3-methyl-2-oxobutanoate
Step 1 of 2: 3-methyl-2-oxobutanoate hydroxymethyltransferase (EC 2.1.2.11). Genes: panB (SAMN06295967_10227, A0A239AZ86)
  (6R)-5,10-methylene-5,6,7,8-tetrahydrofolate + 3-methyl-2-oxobutanoate + H2O = 2-dehydropantoate + (6S)-5,6,7,8-tetrahydrofolate [RHEA:11824]

Sub-pathway: beta-alanine from L-aspartate
Step 1 of 1: aspartate 1-decarboxylase (EC 4.1.1.11). Genes: panD (SAMN06295967_109130, A0A239EGY6)
  L-aspartate + H(+) = beta-alanine + CO2 [RHEA:19497]

Sub-pathway: (R)-pantothenate from (R)-pantoate and beta-alanine
Step 1 of 1: pantoate--beta-alanine ligase (AMP-forming) (EC 6.3.2.1). Genes: panC (SAMN06295967_109131, A0A239EH09)
  (R)-pantoate + beta-alanine + ATP = (R)-pantothenate + AMP + diphosphate + H(+) [RHEA:10912]

Pathway: (R)-pantothenate biosynthesis (cofactor biosynthesis) in Belliella buryatensis.
